# Sulfur metabolism - Coraliomargarita akajimensis
KEGG pathway caa00920
Organism: Coraliomargarita akajimensis (Prokaryotes > Bacteria > Verrucomicrobiota > Coraliomargarita)
Genes are placed on KEGG's reference pathway by orthology. The organism may not use every step.
Class: Metabolism > Energy metabolism

Sulfur is an essential element for life and the metabolism of organic sulfur compounds plays an important role in the global sulfur cycle. Sulfur occurs in various oxidation states ranging from +6 in sulfate to -2 in sulfide (H2S). Sulfate reduction can occur in both an energy consuming assimilatory pathway and an energy producing dissimilatory pathway. The assimilatory pathway, which is found in a wide range of organisms, produces reduced sulfur compounds for the biosynthesis of S-containing amino acids and does not lead to direct excretion of sulfide. In the dissimilatory pathway, which is restricted to obligatory anaerobic bacterial and archaeal lineages, sulfate (or sulfur) is the terminal electron acceptor of the respiratory chain producing large quantities of inorganic sulfide. Both pathways start from the activation of sulfate by reaction with ATP to form adenylyl sulfate (APS). In the assimilatory pathway APS is converted to 3'-phosphoadenylyl sulfate (PAPS) and then reduced to sulfite, and sulfite is further reduced to sulfide by the assimilatory sulfite reductase. In the dissimilatory pathway APS is directly reduced to sulfite, and sulfite is further reduced to sulfide by the dissimilatory sulfite reductase. The capacity for oxidation of sulfur is quite widespread among bacteria and archaea, comprising phototrophs and chemolithoautotrophs. The SOX (sulfur-oxidation) system is a well-known sulfur oxidation pathway and is found in both photosynthetic and non-photosynthetic sulfur-oxidizing bacteria. Green sulfur bacteria and purple sulfur bacteria carry out anoxygenic photosynthesis with reduced sulfur compounds such as sulfide and elemental sulfur, as well as thiosulfate (in some species with the SOX system), as the electron donor for photoautotrophic growth. In some chemolithoautotrophic sulfur oxidizers (such as Thiobacillus denitrificans), it has been suggested that dissimilatory sulfur reduction enzymes operate in the reverse direction, forming a sulfur oxidation pathway from sulfite to APS and then to sulfate.

Assimilatory sulfate reduction, sulfate => H2S (module M00176, complete in this genome):
1. Sulfate <=> Adenylyl sulfate. ATP + Sulfate <=> Diphosphate + Adenylyl sulfate (R00529, EC 2.7.7.4). Catalysed by sulfate adenylyltransferase subunit 1: Caka_0838; sulfate adenylyltransferase subunit 2: Caka_0839.
2. Adenylyl sulfate => 3'-Phosphoadenylyl sulfate. ATP + Adenylyl sulfate <=> ADP + 3'-Phosphoadenylyl sulfate (R00509, EC 2.7.1.25). Catalysed by adenylylsulfate kinase: Caka_0840.
3. 3'-Phosphoadenylyl sulfate => Sulfite. Thioredoxin + 3'-Phosphoadenylyl sulfate <=> Thioredoxin disulfide + Sulfite + Adenosine 3',5'-bisphosphate (R02021, EC 1.8.4.8). Catalysed by phosphoadenosine phosphosulfate reductase: Caka_0806.
4. Sulfite <=> Hydrogen sulfide. Hydrogen sulfide + 3 NADP+ + 3 H2O <=> Sulfite + 3 NADPH + 3 H+ (R00858, EC 1.8.1.2). Catalysed by sulfite reductase (NADPH) flavoprotein alpha-component: Caka_0349, Caka_0623; sulfite reductase (NADPH) hemoprotein beta-component: Caka_0624.

Cysteine biosynthesis, serine => cysteine (module M00021, complete in this genome):
1. L-Serine => O-Acetyl-L-serine. L-Serine + Acetyl-CoA <=> O-Acetyl-L-serine + CoA (R00586, EC 2.3.1.30). Catalysed by serine O-acetyltransferase: Caka_1118.
2. O-Acetyl-L-serine + Hydrogen sulfide => L-Cysteine. O-Acetyl-L-serine + Hydrogen sulfide <=> L-Cysteine + Acetate (R00897, EC 2.5.1.47). Catalysed by cysteine synthase: Caka_1891.

Further reactions:
* 3'-Phosphoadenylyl sulfate => Adenylyl sulfate. 3'-Phosphoadenylyl sulfate + H2O <=> Adenylyl sulfate + Orthophosphate (R00508, EC 3.1.3.7). Catalysed by 3'(2'), 5'-bisphosphate nucleotidase: Caka_0241; bifunctional oligoribonuclease and PAP phosphatase NrnA: Caka_1793.
* O-Succinyl-L-homoserine + Hydrogen sulfide => Succinate + L-Homocysteine. O-Succinyl-L-homoserine + Hydrogen sulfide <=> L-Homocysteine + Succinate (R01288, EC 2.5.1.48). Catalysed by cystathionine gamma-synthase: Caka_1801.
* L-Homoserine => O-Succinyl-L-homoserine. Succinyl-CoA + L-Homoserine <=> CoA + O-Succinyl-L-homoserine (R01777, EC 2.3.1.46). Catalysed by homoserine O-acetyltransferase/O-succinyltransferase: Caka_1717.

Compounds on the reference map, across all species:
Acetate; Succinate; 3'-Phosphoadenylyl sulfate; Adenosine 3',5'-bisphosphate; Sulfate; L-Serine; Acetaldehyde; Sulfur; Sulfite; L-Cysteine; L-Homocysteine; Adenylyl sulfate; Taurine; L-Homoserine; Hydrogen sulfide; Thiosulfate; Methanethiol; Dimethyl sulfide; O-Acetyl-L-serine; O-Succinyl-L-homoserine; Trithionate; Tetrathionate; 2-(Methylthio)ethanesulfonate; S,S-Dimethyl-beta-propiothetin; 3-(Methylthio)propanoate; Dimethyl sulfone; Dimethyl sulfoxide; Methanesulfonic acid; Alkanesulfonate; S-Sulfanylglutathione; Polysulfide; 3-(Methylthio)propanoyl-CoA; 3-(Methylthio)acryloyl-CoA; Protein-trisulfide

Modules complete in this genome:
* Cysteine biosynthesis, serine => cysteine (M00021)
* Assimilatory sulfate reduction, sulfate => H2S (M00176)

Related pathways:
* Glycine, serine and threonine metabolism; Cysteine and methionine metabolism; Methane metabolism
